FMN biosynthesis in Rhinopomastus cyanomelas

Class: Cofactor biosynthesis. Proteins placed by automatic annotation (unreviewed entries).

Sub-pathway: FMN from riboflavin (ATP route)
Step 1 of 1: riboflavin kinase (EC 2.7.1.26). Genes: Rfk (RHICYA_R11816, A0A7L1N492)
  riboflavin + ATP = FMN + ADP + H(+) [RHEA:14357]
